Phenylalanine metabolism in unclassified Clostridiales 2 (metagenomic species pangenome msp_1487)
Subsystem of Gut microbiome atlas model msp_1487, a genome-scale metabolic model of unclassified Clostridiales 2 (metagenomic species pangenome msp_1487). It holds 4 reactions.
The model file names no subsystems; reactions are grouped by the subsystem or pathway that their identifiers have in BiGG, VMH, KEGG or MetaCyc, so a group may be only a fragment of its pathway.

- NAD + CoA + Acetaldehyde → NADH + Acetyl-CoA + H+ in the cytosol. acetaldehyde:NAD+ oxidoreductase (CoA-acetylating) (EC 1.2.1.10), no gene assigned.
- CoA + 3-Oxoadipyl-CoA → Acetyl-CoA + Succinyl-CoA in the cytosol. Succinyl-CoA:acetyl-CoA C-acyltransferase (EC 2.3.1.16, 2.3.1.174), no gene assigned.
- H2O + Hippurate ⇌ Glycine + Benzoate in the cytosol. N-Benzoylglycine amidohydrolase (EC 3.5.1.32), no gene assigned.
- S-Adenosyl-L-methionine + Caffeoyl-CoA → S-Adenosyl-homocysteine + H+ + Feruloyl-CoA in the cytosol. S-Adenosyl-L-methionine:caffeoyl-CoA 3-O-methyltransferase (EC 2.1.1.104), no gene assigned.